Organism: Oryza alta
Source: MapMan bin assignment (PLAZA 5.0)

Genes assigned to this bin (8):
GWHGAZTO052918, GWHGAZTO086461, GWHGAZTO041613, GWHGAZTO020797, GWHGAZTO037627, GWHGAZTO072420, GWHGAZTO031725, GWHGAZTO045671

MapMan bin: Amino acid metabolism > biosynthesis > shikimate family > shikimate pathway > shikimate kinase
Identifier: 4.1.5.1.4
Parent bin: Amino acid metabolism > biosynthesis > shikimate family > shikimate pathway
